Pathway: Aminoacyl-tRNA biosynthesis - Cronobacter universalis
KEGG pathway cui00970
Organism: Cronobacter universalis (Prokaryotes > Bacteria > Enterobacteria > Cronobacter)
Projected from a reference pathway through KEGG orthologs, so not all of it need apply to this organism.
Only part of this genome's gene assignments is listed here.
Class: Genetic Information Processing > Translation

Reactions:
L-Tyrosine => L-Tyrosyl-tRNA(Tyr). ATP + L-Tyrosine + tRNA(Tyr) <=> AMP + Diphosphate + L-Tyrosyl-tRNA(Tyr) (R02918, EC 6.1.1.1). Catalysed by tyrosyl-tRNA synthetase: AFK65_09015.
L-Alanine => L-Alanyl-tRNA. ATP + L-Alanine + tRNA(Ala) <=> AMP + Diphosphate + L-Alanyl-tRNA (R03038, EC 6.1.1.7). Catalysed by alanyl-tRNA synthetase: AFK65_15295.
L-Arginine => L-Arginyl-tRNA(Arg). ATP + L-Arginine + tRNA(Arg) <=> AMP + Diphosphate + L-Arginyl-tRNA(Arg) (R03646, EC 6.1.1.19). Catalysed by arginyl-tRNA synthetase: AFK65_12075.
L-Asparagine => L-Asparaginyl-tRNA(Asn). ATP + L-Asparagine + tRNA(Asn) <=> AMP + Diphosphate + L-Asparaginyl-tRNA(Asn) (R03648, EC 6.1.1.22). Catalysed by asparaginyl-tRNA synthetase: AFK65_07105.
L-Cysteine => L-Cysteinyl-tRNA(Cys). ATP + L-Cysteine + tRNA(Cys) <=> AMP + Diphosphate + L-Cysteinyl-tRNA(Cys) (R03650, EC 6.1.1.16). Catalysed by cysteinyl-tRNA synthetase: cysS (AFK65_05435).
L-Glutamine => Glutaminyl-tRNA. ATP + L-Glutamine + tRNA(Gln) <=> AMP + Diphosphate + Glutaminyl-tRNA (R03652, EC 6.1.1.18). Catalysed by glutaminyl-tRNA synthetase: AFK65_05945.
Glycine => Glycyl-tRNA(Gly). ATP + Glycine + tRNA(Gly) <=> AMP + Diphosphate + Glycyl-tRNA(Gly) (R03654, EC 6.1.1.14). Catalysed by glycyl-tRNA synthetase alpha chain: AFK65_19010; glycyl-tRNA synthetase beta chain: AFK65_19005.
L-Histidine => L-Histidyl-tRNA(His). ATP + L-Histidine + tRNA(His) <=> AMP + Diphosphate + L-Histidyl-tRNA(His) (R03655, EC 6.1.1.21). Catalysed by histidyl-tRNA synthetase: hisS (AFK65_14605).
L-Isoleucine => L-Isoleucyl-tRNA(Ile). ATP + L-Isoleucine + tRNA(Ile) <=> AMP + Diphosphate + L-Isoleucyl-tRNA(Ile) (R03656, EC 6.1.1.5). Catalysed by isoleucyl-tRNA synthetase: ileS (AFK65_03325).
L-Leucine => L-Leucyl-tRNA. ATP + L-Leucine + tRNA(Leu) <=> AMP + Diphosphate + L-Leucyl-tRNA (R03657, EC 6.1.1.4). Catalysed by leucyl-tRNA synthetase: leuS (AFK65_05815).
L-Lysine => L-Lysyl-tRNA. ATP + L-Lysine + tRNA(Lys) <=> AMP + Diphosphate + L-Lysyl-tRNA (R03658, EC 6.1.1.6). Catalysed by lysyl-tRNA synthetase, class II: lysS (AFK65_15900).
L-Methionine => L-Methionyl-tRNA. ATP + L-Methionine + tRNA(Met) <=> AMP + Diphosphate + L-Methionyl-tRNA (R03659, EC 6.1.1.10). Catalysed by methionyl-tRNA synthetase: metG (AFK65_13135).
L-Methionyl-tRNA + 10-Formyltetrahydrofolate <=> Tetrahydrofolate + N-Formylmethionyl-tRNA (R03940, EC 2.1.2.9). Catalysed by methionyl-tRNA formyltransferase: fmt (AFK65_17860).
L-Phenylalanine => L-Phenylalanyl-tRNA(Phe). ATP + L-Phenylalanine + tRNA(Phe) <=> AMP + Diphosphate + L-Phenylalanyl-tRNA(Phe) (R03660, EC 6.1.1.20). Catalysed by phenylalanyl-tRNA synthetase alpha chain: AFK65_08425; phenylalanyl-tRNA synthetase beta chain: pheT (AFK65_08430).
L-Proline => L-Prolyl-tRNA(Pro). ATP + L-Proline + tRNA(Pro) <=> AMP + Diphosphate + L-Prolyl-tRNA(Pro) (R03661, EC 6.1.1.15). Catalysed by prolyl-tRNA synthetase: AFK65_04070.
L-Serine => L-Seryl-tRNA(Ser). ATP + L-Serine + tRNA(Ser) <=> AMP + Diphosphate + L-Seryl-tRNA(Ser) (R03662, EC 6.1.1.11). Catalysed by seryl-tRNA synthetase: AFK65_06945.
L-Threonine => L-Threonyl-tRNA(Thr). ATP + L-Threonine + tRNA(Thr) <=> AMP + Diphosphate + L-Threonyl-tRNA(Thr) (R03663, EC 6.1.1.3). Catalysed by threonyl-tRNA synthetase: thrS (AFK65_08405).
L-Tryptophan => L-Tryptophanyl-tRNA(Trp). ATP + L-Tryptophan + tRNA(Trp) <=> AMP + Diphosphate + L-Tryptophanyl-tRNA(Trp) (R03664, EC 6.1.1.2). Catalysed by tryptophanyl-tRNA synthetase: AFK65_18230.
L-Valine => L-Valyl-tRNA(Val). ATP + L-Valine + tRNA(Val) <=> AMP + Diphosphate + L-Valyl-tRNA(Val) (R03665, EC 6.1.1.9). Catalysed by valyl-tRNA synthetase: AFK65_02585.
L-Aspartate => L-Aspartyl-tRNA(Asp). tRNA(Asp) + L-Aspartate + ATP <=> L-Aspartyl-tRNA(Asp) + Diphosphate + AMP (R05577, EC 6.1.1.12). Catalysed by aspartyl-tRNA synthetase: AFK65_12005.
L-Glutamate => L-Glutamyl-tRNA(Glu). tRNA(Glu) + L-Glutamate + ATP <=> L-Glutamyl-tRNA(Glu) + Diphosphate + AMP (R05578, EC 6.1.1.17). Catalysed by glutamyl-tRNA synthetase: gltX (AFK65_14150).
L-Serine => L-Seryl-tRNA(Sec). ATP + L-Serine + tRNA(Sec) <=> AMP + Diphosphate + L-Seryl-tRNA(Sec) (R08218, EC 6.1.1.11). Catalysed by seryl-tRNA synthetase: AFK65_06945.
L-Seryl-tRNA(Sec) => L-Selenocysteinyl-tRNA(Sec). L-Seryl-tRNA(Sec) + Selenophosphoric acid <=> L-Selenocysteinyl-tRNA(Sec) + Orthophosphate (R08219, EC 2.9.1.1). Catalysed by L-seryl-tRNA(Ser) seleniumtransferase: AFK65_00450, AFK65_16870.

Other genes on the map:
AFK65_15275: tRNA-Arg [K14219]
AFK65_05880: tRNA-Gln [K14223]
AFK65_00980: tRNA-His [K14226]
AFK65_05905: tRNA-Met [K14230]
AFK65_16665: tRNA-Phe [K14231]
AFK65_00990: tRNA-Pro [K14232]
AFK65_18910: tRNA-Pro [K14232]
AFK65_00825: tRNA-Trp [K14235]
AFK65_08870: tRNA-Val [K14237]
